Pyridoxal 5'-phosphate biosynthesis in Acetohalobium arabaticum DSM 5501

Class: Cofactor biosynthesis. Proteins placed by automatic annotation (unreviewed entries).

Member: pyridoxal 5'-phosphate synthase (glutamine hydrolyzing) (EC 4.3.3.6). Genes: pdxS (Acear_1499, D9QR66)
  aldehydo-D-ribose 5-phosphate + D-glyceraldehyde 3-phosphate + L-glutamine = pyridoxal 5'-phosphate + L-glutamate + phosphate + 3 H2O + H(+) [RHEA:31507]
Member: pyridoxal 5'-phosphate synthase (glutamine hydrolyzing) (EC 4.3.3.6); glutaminase (EC 3.5.1.2). Genes: pdxT (Acear_1498, D9QR65)
  aldehydo-D-ribose 5-phosphate + D-glyceraldehyde 3-phosphate + L-glutamine = pyridoxal 5'-phosphate + L-glutamate + phosphate + 3 H2O + H(+) [RHEA:31507]
  L-glutamine + H2O = L-glutamate + NH4(+) [RHEA:15889]
